Organism: Mycena chlorophos. Proteins placed by automatic annotation (unreviewed entries).

Other members. Genes: HMN09_00235200 (A0A8H6WIM7)

Pathway: L-lysine degradation via saccharopine pathway (amino-acid degradation) in Mycena chlorophos.
